Pathway: Oxidative phosphorylation - Saliniradius amylolyticus
KEGG pathway salh00190
Organism: Saliniradius amylolyticus (Prokaryotes > Bacteria > other Gammaproteobacteria > Saliniradius)
The steps and any description are KEGG's general ones. This genome's genes are matched to them by orthology.
Class: Metabolism > Energy metabolism

## Reactions
* Succinate + Quinone => Fumarate + Hydroquinone. Quinone + Succinate <=> Hydroquinone + Fumarate (R02164, EC 1.3.5.1). Catalysed by succinate dehydrogenase flavoprotein subunit: sdhA (HMF8227_01280); succinate dehydrogenase iron-sulfur subunit: sdhB (HMF8227_01281); succinate dehydrogenase cytochrome b subunit: HMF8227_01278; succinate dehydrogenase membrane anchor subunit: HMF8227_01279.

## Other genes on the map
* rip1 (HMF8227_02493): Quinol--cytochrome-c reductase [K00411; EC 7.1.1.8]
* HMF8227_02492: Cytochrome b/c1 [K00412]
* HMF8227_02491: Cytochrome c1 [K00413]
* cyoE (HMF8227_00081): Protoheme IX farnesyltransferase [K02257; EC 2.5.1.141]
* coxC (HMF8227_00076): Cytochrome-c oxidase [K02276; EC 7.1.1.9]
* coxA (HMF8227_00074): Cytochrome-c oxidase [K02274; EC 7.1.1.9]
* coxB (HMF8227_00073): Cytochrome-c oxidase [K02275; EC 7.1.1.9]
* HMF8227_00075: Cytochrome c oxidase assembly protein CtaG [K02258]
* HMF8227_00080: Heme A synthase [K02259; EC 1.17.99.9]
* ccoN (HMF8227_01475): Cytochrome-c oxidase [K00404; EC 7.1.1.9]
* HMF8227_01476: hypothetical protein [K00405]
* HMF8227_01477: hypothetical protein [K00407]
* HMF8227_01478: Cbb3-type cytochrome c oxidase subunit CcoP1 [K00406]
* cydA (HMF8227_01755): Cytochrome bd-II ubiquinol oxidase subunit [K00425; EC 7.1.1.7]
* cydB (HMF8227_01754): Cytochrome bd ubiquinol oxidase subunit [K00426; EC 7.1.1.7]
* atpA (HMF8227_02989): H(+)-transporting two-sector ATPase [K02111; EC 7.1.2.2, 7.2.2.1]
* atpD (HMF8227_02987): H(+)-transporting two-sector ATPase [K02112; EC 7.1.2.2, 7.2.2.1]
* HMF8227_02988: ATP synthase gamma chain [K02115]
* HMF8227_02990: ATP synthase subunit delta [K02113]
* HMF8227_02986: ATP synthase epsilon chain [K02114]
* HMF8227_02993: ATP synthase subunit [K02108]
* HMF8227_02991: ATP synthase subunit b [K02109]
* HMF8227_02992: ATP synthase subunit [K02110]
* HMF8227_00261: Inorganic diphosphatase [K01507; EC 3.6.1.1]
* HMF8227_00773: Polyphosphate kinase [K00937; EC 2.7.4.1]
* HMF8227_00876: Polyphosphate kinase [K22468; EC 2.7.4.34]

## Modules complete in this genome
* Cytochrome c oxidase, cbb3-type (M00156)
* Succinate dehydrogenase, prokaryotes (M00149)
* Cytochrome bc1 complex respiratory unit (M00151)
* Cytochrome c oxidase, prokaryotes (M00155)
* F-type ATPase, prokaryotes and chloroplasts (M00157)
